Organism: Roseateles oligotrophus. Proteins placed by automatic annotation (unreviewed entries).

Sub-pathway: XMP from IMP
Step 1 of 1: IMP dehydrogenase (EC 1.1.1.205). Genes: guaB (HNP55_000413, A0A840L6S3)
  IMP + NAD(+) + H2O = XMP + NADH + H(+) [RHEA:11708]

Pathway: XMP biosynthesis via de novo pathway (purine metabolism) in Roseateles oligotrophus.
